L-proline biosynthesis in Rubritalea profundi

Class: Amino-acid biosynthesis. Proteins placed by automatic annotation (unreviewed entries).

Sub-pathway: L-glutamate 5-semialdehyde from L-glutamate
Step 1 of 2: glutamate 5-kinase (EC 2.7.2.11). Genes: proB (BSZ32_04810, A0A2S7TYR0), proB (BSZ32_10225, A0A2S7U2J3)
  L-glutamate + ATP = L-glutamyl 5-phosphate + ADP [RHEA:14877]
Step 2 of 2: glutamate-5-semialdehyde dehydrogenase (EC 1.2.1.41). Genes: proA (BSZ32_16990, A0A2S7U777)
  L-glutamate 5-semialdehyde + phosphate + NADP(+) = L-glutamyl 5-phosphate + NADPH + H(+) [RHEA:19541]

Sub-pathway: L-proline from L-glutamate 5-semialdehyde
Step 1 of 1: pyrroline-5-carboxylate reductase (EC 1.5.1.2). Genes: proC (BSZ32_05335, A0A2S7U074)
  L-proline + NADP(+) = (S)-1-pyrroline-5-carboxylate + NADPH + 2 H(+) [RHEA:14109]
  L-proline + NAD(+) = (S)-1-pyrroline-5-carboxylate + NADH + 2 H(+) [RHEA:14105]
